One subsystem of AGORA2 Bifidobacterium ruminantium DSM 6489, a genome-scale metabolic model of Bifidobacterium ruminantium DSM 6489, version 2.01: 16 reactions and 13 genes.

1. L-aspartate oxidase, EC 1.4.3.16
   L-aspartate + Water + O2 -> Hydrogen peroxide + Ammonium + Oxaloacetate  (cytosol)
   Genes: g.239970.CDS.383

2. L-aspartate oxidase, EC 1.4.3.16
   L-aspartate + O2 -> Hydrogen peroxide + proton + Iminoaspartate  (cytosol)
   Genes: g.239970.CDS.383

3. quinolinate synthase, EC 4.1.99.-
   Dihydroxyacetone phosphate + Iminoaspartate -> 2 Water + hydrogenphosphate + quinolinate(2-)  (cytosol)
   Genes: g.239970.CDS.764

4. Nicotinate-Nucleotide Diphosphorylase (Carboxylating), EC 2.4.2.19
   2 proton + 5-Phospho-alpha-D-ribose 1-diphosphate + quinolinate(2-) -> Carbon dioxide + Nicotinate D-ribonucleotide + Diphosphate  (cytosol)
   Genes: g.239970.CDS.0 or g.239970.CDS.474

5. Nicotinate-Nucleotide Adenylyltransferase, EC 2.7.7.1, 2.7.7.18
   ATP + proton + Nicotinate D-ribonucleotide -> Deamino-NAD+ + Diphosphate  (cytosol)
   Genes: g.239970.CDS.754 or g.239970.CDS.754

6. NAD synthase (nh3), EC 6.3.1.5, 6.3.5.1
   ATP + Deamino-NAD+ + Ammonium -> AMP + proton + Nicotinamide adenine dinucleotide + Diphosphate  (cytosol)
   Genes: g.239970.CDS.825

7. NAD Synthase (Glutamine-Hydrolysing), EC 6.3.5.1
   ATP + Deamino-NAD+ + L-glutamine + Water -> AMP + L-glutamate + proton + Nicotinamide adenine dinucleotide + Diphosphate  (cytosol)
   Genes: g.239970.CDS.825

8. Nicotinate-nucleotide dimethylbenzimidazole phosphoribosyltransferase, EC 2.4.2.21
   5,6-Dimethylbenzimidazole + Nicotinate D-ribonucleotide -> N1-(5-Phospho-alpha-D-ribosyl)-5,6-dimethylbenzimidazole + proton + Nicotinate  (cytosol)

9. NAPRTase, EC 2.4.2.11
   proton + Nicotinate + 5-Phospho-alpha-D-ribose 1-diphosphate -> Nicotinate D-ribonucleotide + Diphosphate  (cytosol)
   Genes: g.239970.CDS.1490

10. NAD Kinase, EC 2.7.1.23
   ATP + Nicotinamide adenine dinucleotide -> ADP + proton + Nicotinamide adenine dinucleotide phosphate  (cytosol)
   Genes: g.239970.CDS.32

11. NAD kinase (dTTP), EC 2.7.1.23
   dTTP + Nicotinamide adenine dinucleotide -> dTDP + proton + Nicotinamide adenine dinucleotide phosphate  (cytosol)
   Genes: g.239970.CDS.32

12. nicotinamide-nucleotide adenylyltransferase, EC 2.7.7.1, 2.7.7.18
   ATP + proton + NMN -> Nicotinamide adenine dinucleotide + Diphosphate  (cytosol)
   Genes: g.239970.CDS.754

13. NMN phosphatase, EC 3.1.3.2
   ADP + proton + NMN -> ATP + N-Ribosylnicotinamide  (cytosol)
   Genes: g.239970.CDS.1846

14. nicotinamidase, EC 3.5.1.19
   Water + Nicotinamide -> Nicotinate + Ammonium  (cytosol)
   Genes: g.239970.CDS.428

15. NAD(P) transhydrogenase (B-specific), EC 1.6.1.1
   Nicotinamide adenine dinucleotide + Nicotinamide adenine dinucleotide phosphate - reduced <-> Nicotinamide adenine dinucleotide - reduced + Nicotinamide adenine dinucleotide phosphate  (cytosol)
   Genes: (g.239970.CDS.405 or g.239970.CDS.669) or g.239970.CDS.116

16. NAD(P) transhydrogenase, EC 1.6.1.1
   2 proton [extracellular space] + Nicotinamide adenine dinucleotide - reduced [cytosol] + Nicotinamide adenine dinucleotide phosphate [cytosol] -> 2 proton [cytosol] + Nicotinamide adenine dinucleotide [cytosol] + Nicotinamide adenine dinucleotide phosphate - reduced [cytosol]
   Genes: g.239970.CDS.116 and (g.239970.CDS.405 or g.239970.CDS.669)

Subsystem: NAD metabolism